# D-Amino acid metabolism - Alloalcanivorax dieselolei
KEGG pathway adi00470
Organism: Alloalcanivorax dieselolei (Prokaryotes > Bacteria > other Gammaproteobacteria > Alloalcanivorax)
Projected from a reference pathway through KEGG orthologs, so not all of it need apply to this organism.
Class: Metabolism > Metabolism of other amino acids

[Reactions]
  D-Ornithine <=> 5-Amino-2-oxopentanoic acid. D-Ornithine + 2-Oxo acid <=> 5-Amino-2-oxopentanoic acid + D-Amino acid (R02459, EC 2.6.1.21). Catalysed by D-alanine transaminase: dat (B5T_01075).
  D-Arginine <=> 5-Guanidino-2-oxopentanoate. D-Arginine + 2-Oxo acid <=> 5-Guanidino-2-oxopentanoate + D-Amino acid (R02924, EC 2.6.1.21). Catalysed by D-alanine transaminase: dat.
  L-Alanine <=> D-Alanine (R00401, EC 5.1.1.1). Catalysed by alanine racemase: dadX (B5T_00795).
  D-Alanine <=> Pyruvate. D-Alanine + 2-Oxoglutarate <=> Pyruvate + D-Glutamate (R01148, EC 2.6.1.21). Catalysed by D-alanine transaminase: dat.
  D-Alanine => D-Alanyl-D-alanine. ATP + 2 D-Alanine <=> ADP + Orthophosphate + D-Alanyl-D-alanine (R01150, EC 6.3.2.4). Catalysed by D-alanine-D-alanine ligase: ddl (B5T_03486).
  D-Alanine <=> Pyruvate. D-Amino acid + Pyruvate <=> 2-Oxo acid + D-Alanine (R01344, EC 2.6.1.21). Catalysed by D-alanine transaminase: dat.
  D-Glutamate => UDP-N-acetylmuramoyl-L-alanyl-D-glutamate. ATP + UDP-N-acetylmuramoyl-L-alanine + D-Glutamate <=> ADP + Orthophosphate + UDP-N-acetylmuramoyl-L-alanyl-D-glutamate (R02783, EC 6.3.2.9). Catalysed by UDP-N-acetylmuramoylalanine--D-glutamate ligase: murD (B5T_03490).
  L-Glutamate <=> D-Glutamate (R00260, EC 5.1.1.3). Catalysed by glutamate racemase: B5T_01151.
  L-Ornithine <=> D-Ornithine (R00672, EC 5.1.1.12). Catalysed by ornithine racemase: B5T_01293.
  D-Phenylalanine <=> Phenylpyruvate. D-Phenylalanine + 2-Oxoglutarate <=> Phenylpyruvate + D-Glutamate (R01582, EC 2.6.1.21). Catalysed by D-alanine transaminase: dat.
  LL-2,6-Diaminoheptanedioate <=> meso-2,6-Diaminoheptanedioate (R02735, EC 5.1.1.7). Catalysed by diaminopimelate epimerase: dapF (B5T_04031).
  meso-2,6-Diaminoheptanedioate => L-Lysine. meso-2,6-Diaminoheptanedioate <=> L-Lysine + CO2 (R00451, EC 4.1.1.20). Catalysed by diaminopimelate decarboxylase: lysA (B5T_04026).
  D-Lysine => 6-Amino-2-oxohexanoate. D-Lysine + 2-Oxo acid <=> 6-Amino-2-oxohexanoate + D-Amino acid (R02851, EC 2.6.1.21). Catalysed by D-alanine transaminase: dat.
